Organism: Physcomitrium patens
Source: MapMan bin assignment (PLAZA 5.0)

Genes assigned to this bin (2):
- LOC112273207 (uncharacterized LOC112273207)
- LOC112291984 (uncharacterized LOC112291984)

MapMan bin: Coenzyme metabolism > iron-sulfur cluster assembly machinery > plastidial SUF system > assembly phase > SUF-BCD scaffold complex > component SUF-B
Identifier: 7.11.1.1.1.1
Parent bin: Coenzyme metabolism > iron-sulfur cluster assembly machinery > plastidial SUF system > assembly phase > SUF-BCD scaffold complex
